A KEGG organism pathway
Organism: Streptococcus ferus (Prokaryotes > Bacteria > Bacilli > Streptococcus)
Derived from the reference map by orthology, which does not show that the pathway is active here.

Reactions
* L-Tyrosine => L-Tyrosyl-tRNA(Tyr). ATP + L-Tyrosine + tRNA(Tyr) <=> AMP + Diphosphate + L-Tyrosyl-tRNA(Tyr) (R02918, EC 6.1.1.1). Catalysed by tyrosyl-tRNA synthetase: tyrS (NCTC12278_00296).
* L-Alanine => L-Alanyl-tRNA. ATP + L-Alanine + tRNA(Ala) <=> AMP + Diphosphate + L-Alanyl-tRNA (R03038, EC 6.1.1.7). Catalysed by alanyl-tRNA synthetase: alaS (NCTC12278_01306).
* L-Arginine => L-Arginyl-tRNA(Arg). ATP + L-Arginine + tRNA(Arg) <=> AMP + Diphosphate + L-Arginyl-tRNA(Arg) (R03646, EC 6.1.1.19). Catalysed by arginyl-tRNA synthetase: argS (NCTC12278_01870).
* L-Asparagine => L-Asparaginyl-tRNA(Asn). ATP + L-Asparagine + tRNA(Asn) <=> AMP + Diphosphate + L-Asparaginyl-tRNA(Asn) (R03648, EC 6.1.1.22). Catalysed by asparaginyl-tRNA synthetase: asnC (NCTC12278_01285).
* L-Asparaginyl-tRNA(Asn) => L-Aspartyl-tRNA(Asn). L-Asparaginyl-tRNA(Asn) + L-Glutamate + Orthophosphate + ADP <=> L-Aspartyl-tRNA(Asn) + L-Glutamine + ATP + H2O (R04212, EC 6.3.5.6). Catalysed by aspartyl-tRNA(Asn)/glutamyl-tRNA(Gln) amidotransferase subunit A: gatA (NCTC12278_01600); aspartyl-tRNA(Asn)/glutamyl-tRNA(Gln) amidotransferase subunit B: gatB (NCTC12278_01599); aspartyl-tRNA(Asn)/glutamyl-tRNA(Gln) amidotransferase subunit C: gatC (NCTC12278_01601).
* L-Cysteine => L-Cysteinyl-tRNA(Cys). ATP + L-Cysteine + tRNA(Cys) <=> AMP + Diphosphate + L-Cysteinyl-tRNA(Cys) (R03650, EC 6.1.1.16). Catalysed by cysteinyl-tRNA synthetase: cysS (NCTC12278_00195).
* L-Glutamate => L-Glutamyl-tRNA(Gln). ATP + L-Glutamate + tRNA(Gln) <=> AMP + Diphosphate + L-Glutamyl-tRNA(Gln) (R03651, EC 6.1.1.24). Catalysed by nondiscriminating glutamyl-tRNA synthetase: gltX (NCTC12278_01723).
* Glutaminyl-tRNA => L-Glutamyl-tRNA(Gln). Glutaminyl-tRNA + L-Glutamate + Orthophosphate + ADP <=> L-Glutamyl-tRNA(Gln) + L-Glutamine + ATP + H2O (R03905, EC 6.3.5.7). Catalysed by aspartyl-tRNA(Asn)/glutamyl-tRNA(Gln) amidotransferase subunit A: gatA; aspartyl-tRNA(Asn)/glutamyl-tRNA(Gln) amidotransferase subunit B: gatB; aspartyl-tRNA(Asn)/glutamyl-tRNA(Gln) amidotransferase subunit C: gatC.
* Glycine => Glycyl-tRNA(Gly). ATP + Glycine + tRNA(Gly) <=> AMP + Diphosphate + Glycyl-tRNA(Gly) (R03654, EC 6.1.1.14). Catalysed by glycyl-tRNA synthetase alpha chain: glyQ (NCTC12278_00411); glycyl-tRNA synthetase beta chain: glyS (NCTC12278_00412).
* L-Histidine => L-Histidyl-tRNA(His). ATP + L-Histidine + tRNA(His) <=> AMP + Diphosphate + L-Histidyl-tRNA(His) (R03655, EC 6.1.1.21). Catalysed by histidyl-tRNA synthetase: hisS (NCTC12278_01875).
* L-Isoleucine => L-Isoleucyl-tRNA(Ile). ATP + L-Isoleucine + tRNA(Ile) <=> AMP + Diphosphate + L-Isoleucyl-tRNA(Ile) (R03656, EC 6.1.1.5). Catalysed by isoleucyl-tRNA synthetase: ileS (NCTC12278_00516).
* L-Leucine => L-Leucyl-tRNA. ATP + L-Leucine + tRNA(Leu) <=> AMP + Diphosphate + L-Leucyl-tRNA (R03657, EC 6.1.1.4). Catalysed by leucyl-tRNA synthetase: leuS (NCTC12278_00347).
* L-Lysine => L-Lysyl-tRNA. ATP + L-Lysine + tRNA(Lys) <=> AMP + Diphosphate + L-Lysyl-tRNA (R03658, EC 6.1.1.6). Catalysed by lysyl-tRNA synthetase, class II: lysS (NCTC12278_01343).
* L-Methionine => L-Methionyl-tRNA. ATP + L-Methionine + tRNA(Met) <=> AMP + Diphosphate + L-Methionyl-tRNA (R03659, EC 6.1.1.10). Catalysed by methionyl-tRNA synthetase: metG (NCTC12278_01446).
* L-Methionyl-tRNA + 10-Formyltetrahydrofolate <=> Tetrahydrofolate + N-Formylmethionyl-tRNA (R03940, EC 2.1.2.9). Catalysed by methionyl-tRNA formyltransferase: fmt (NCTC12278_00440).
* L-Phenylalanine => L-Phenylalanyl-tRNA(Phe). ATP + L-Phenylalanine + tRNA(Phe) <=> AMP + Diphosphate + L-Phenylalanyl-tRNA(Phe) (R03660, EC 6.1.1.20). Catalysed by phenylalanyl-tRNA synthetase alpha chain: pheS (NCTC12278_00673); phenylalanyl-tRNA synthetase beta chain: pheT_3 (NCTC12278_00675).
* L-Proline => L-Prolyl-tRNA(Pro). ATP + L-Proline + tRNA(Pro) <=> AMP + Diphosphate + L-Prolyl-tRNA(Pro) (R03661, EC 6.1.1.15). Catalysed by prolyl-tRNA synthetase: proS (NCTC12278_01567).
* L-Serine => L-Seryl-tRNA(Ser). ATP + L-Serine + tRNA(Ser) <=> AMP + Diphosphate + L-Seryl-tRNA(Ser) (R03662, EC 6.1.1.11). Catalysed by seryl-tRNA synthetase: serS (NCTC12278_00376).
* L-Threonine => L-Threonyl-tRNA(Thr). ATP + L-Threonine + tRNA(Thr) <=> AMP + Diphosphate + L-Threonyl-tRNA(Thr) (R03663, EC 6.1.1.3). Catalysed by threonyl-tRNA synthetase: thrS (NCTC12278_01372).
* L-Tryptophan => L-Tryptophanyl-tRNA(Trp). ATP + L-Tryptophan + tRNA(Trp) <=> AMP + Diphosphate + L-Tryptophanyl-tRNA(Trp) (R03664, EC 6.1.1.2). Catalysed by tryptophanyl-tRNA synthetase: trpS (NCTC12278_01912).
* L-Valine => L-Valyl-tRNA(Val). ATP + L-Valine + tRNA(Val) <=> AMP + Diphosphate + L-Valyl-tRNA(Val) (R03665, EC 6.1.1.9). Catalysed by valyl-tRNA synthetase: valS (NCTC12278_00478).
* L-Aspartate => L-Aspartyl-tRNA(Asp). tRNA(Asp) + L-Aspartate + ATP <=> L-Aspartyl-tRNA(Asp) + Diphosphate + AMP (R05577, EC 6.1.1.12). Catalysed by aspartyl-tRNA synthetase: aspS_1 (NCTC12278_01602), aspS_2 (NCTC12278_01874).
* L-Glutamate => L-Glutamyl-tRNA(Glu). tRNA(Glu) + L-Glutamate + ATP <=> L-Glutamyl-tRNA(Glu) + Diphosphate + AMP (R05578, EC 6.1.1.24). Catalysed by nondiscriminating glutamyl-tRNA synthetase: gltX.
* L-Serine => L-Seryl-tRNA(Sec). ATP + L-Serine + tRNA(Sec) <=> AMP + Diphosphate + L-Seryl-tRNA(Sec) (R08218, EC 6.1.1.11). Catalysed by seryl-tRNA synthetase: serS.

Other genes on the map
* NCTC12278_00016: tRNA-Ala [K14218]
* NCTC12278_00140: tRNA-Ala [K14218]
* NCTC12278_00286: tRNA-Ala [K14218]
* NCTC12278_00459: tRNA-Ala [K14218]
* NCTC12278_01565: tRNA-Ala [K14218]
* NCTC12278_01918: tRNA-Arg [K14219]
* NCTC12278_00026: tRNA-Arg [K14219]
* NCTC12278_01555: tRNA-Arg [K14219]
* NCTC12278_00838: tRNA-Arg [K14219]
* NCTC12278_01256: tRNA-Arg [K14219]
* NCTC12278_00289: tRNA-Asn [K14220]
* NCTC12278_01552: tRNA-Asn [K14220]
* NCTC12278_01916: tRNA-Asn [K14220]
* NCTC12278_00020: tRNA-Asp [K14221]
* NCTC12278_00463: tRNA-Asp [K14221]
* NCTC12278_01561: tRNA-Asp [K14221]
* NCTC12278_01795: tRNA-Cys [K14222]
* NCTC12278_00153: tRNA-Gln [K14223]
* NCTC12278_00834: tRNA-Gln [K14223]
* NCTC12278_00146: tRNA-Glu [K14224]
* NCTC12278_00467: tRNA-Glu [K14224]
* NCTC12278_01917: tRNA-Glu [K14224]
* NCTC12278_00033: tRNA-Gly [K14225]
* NCTC12278_00144: tRNA-Gly [K14225]
* NCTC12278_00024: tRNA-Gly [K14225]
* NCTC12278_01557: tRNA-Gly [K14225]
* NCTC12278_00152: tRNA-His [K14226]
* NCTC12278_00034: tRNA-Ile [K14227]
* NCTC12278_00145: tRNA-Ile [K14227]
* NCTC12278_00022: tRNA-Leu [K14228]
* NCTC12278_00465: tRNA-Leu [K14228]
* NCTC12278_01559: tRNA-Leu [K14228]
* NCTC12278_00025: tRNA-Leu [K14228]
* NCTC12278_01556: tRNA-Leu [K14228]
* NCTC12278_00251: tRNA-Leu [K14228]
* NCTC12278_00154: tRNA-Leu [K14228]
* NCTC12278_01691: tRNA-Ser [K14228]
* NCTC12278_00021: tRNA-Lys [K14229]
* NCTC12278_00464: tRNA-Lys [K14229]
* NCTC12278_01560: tRNA-Lys [K14229]
* NCTC12278_01822: tRNA-Lys [K14229]
* NCTC12278_00028: tRNA-Met [K14230]
* NCTC12278_00031: tRNA-Met [K14230]
* NCTC12278_00148: tRNA-Met [K14230]
* NCTC12278_00029: tRNA-Met [K14230]
* NCTC12278_00032: tRNA-Phe [K14231]
* NCTC12278_00149: tRNA-Phe [K14231]
* NCTC12278_00027: tRNA-Pro [K14232]
* NCTC12278_01554: tRNA-Pro [K14232]
* NCTC12278_00030: tRNA-Ser [K14233]
* NCTC12278_00147: tRNA-Ser [K14233]
* NCTC12278_00035: tRNA-Ser [K14233]
* NCTC12278_00394: tRNA-Ser [K14233]
* NCTC12278_00023: tRNA-Thr [K14234]
* NCTC12278_00466: tRNA-Thr [K14234]
* NCTC12278_01558: tRNA-Thr [K14234]
* NCTC12278_00474: tRNA-Thr [K14234]
* NCTC12278_00151: tRNA-Trp [K14235]
* NCTC12278_00833: tRNA-Tyr [K14236]
* NCTC12278_00150: tRNA-Tyr [K14236]
* NCTC12278_00019: tRNA-Val [K14237]
* NCTC12278_00143: tRNA-Val [K14237]
* NCTC12278_00462: tRNA-Val [K14237]
* NCTC12278_01562: tRNA-Val [K14237]

Name of this pathway: Aminoacyl-tRNA biosynthesis - Streptococcus ferus
KEGG pathway sfer00970
Class: Genetic Information Processing > Translation
